Cholesterol biosynthesis 3 (Kandustch-Russell pathway) in Bos taurus
Subsystem of 9913 (GEMsforTrophicLevels), a genome-scale metabolic model of Bos taurus. It holds 16 reactions and 8 genes.

- H+ + lanosterol + NADPH → 24,25-dihydrolanosterol + NADP+ in the cytosol. HMR_1535 (EC 1.3.1.72), encoded by DHCR24.
- 24,25-dihydrolanosterol + H+ + NADPH + O2 → 4,4-dimethyl-14alpha-hydroxymethyl-5alpha-cholesta-8-en-3beta-ol + H2O + NADP+ in the cytosol. Sterol 14Alpha-Demethylase (EC 1.14.13.70), encoded by CYP51A1.
- 4,4-dimethyl-14alpha-hydroxymethyl-5alpha-cholesta-8-en-3beta-ol + H+ + NADPH + O2 → 4,4-dimethyl-14alpha-formyl-5alpha-cholesta-8-en-3beta-ol + 2 H2O + NADP+ in the cytosol. Sterol 14Alpha-Demethylase (EC 1.14.13.70), encoded by CYP51A1.
- 4,4-dimethyl-14alpha-formyl-5alpha-cholesta-8-en-3beta-ol + NADPH + O2 → 4,4-dimethyl-5alpha-cholesta-8,14-dien-3-beta-ol + formate + H2O + NADP+ in the cytosol. Sterol 14Alpha-Demethylase (EC 1.14.13.70), encoded by CYP51A1.
- 4,4-dimethyl-5alpha-cholesta-8,14-dien-3-beta-ol + H+ + NADPH → 4,4-dimethyl-5alpha-cholesta-8-en-3-beta-ol + NADP+ in the cytosol. Delta14-Sterol Reductase (EC 1.3.1.70), encoded by TM7SF2 or LBR. PMID 11111101.
- 4,4-dimethyl-5alpha-cholesta-8-en-3-beta-ol + H+ + NADPH + O2 → 4alpha-hydroxymethyl-4beta-methyl-5alpha-cholesta-8-en-3beta-ol + H2O + NADP+ in the cytosol. Methylsterol Monooxygenase (EC 1.14.13.72), encoded by MSMO1.
- 4alpha-hydroxymethyl-4beta-methyl-5alpha-cholesta-8-en-3beta-ol + H+ + NADPH + O2 → 4alpha-formyl-4beta-methyl-5alpha-cholesta-8-en-3beta-ol + 2 H2O + NADP+ in the cytosol. Methylsterol Monooxygenase (EC 1.14.13.72), encoded by MSMO1.
- 4alpha-formyl-4beta-methyl-5alpha-cholesta-8-en-3beta-ol + H+ + NADPH + O2 → 4alpha-carboxy-4beta-methyl-5alpha-cholesta-8-en-3beta-ol + H2O + NADP+ in the cytosol. Methylsterol Monooxygenase (EC 1.14.13.72), encoded by MSMO1.
- 4alpha-carboxy-4beta-methyl-5alpha-cholesta-8-en-3beta-ol + NADP+ → 4alpha-methyl-5alpha-cholesta-8-en-3-one + CO2 + H+ + NADPH in the cytosol. 3Beta-Hydroxysteroid-4Alpha-Carboxylate 3-Dehydrogenase (Decarboxylating) (EC 1.1.1.170), encoded by NSDHL.
- 4alpha-methyl-5alpha-cholesta-8-en-3-one + H+ + NADPH → 4alpha-methyl-cholesta-8-enol + NADP+ in the cytosol. 3Beta-Hydroxysteroid 3-Dehydrogenase (EC 1.1.1.270), encoded by HSD17B7.
- 4alpha-methyl-cholesta-8-enol + H+ + NADPH + O2 → 4alpha-hydroxymethyl-5alpha-cholesta-8-en-3beta-ol + H2O + NADP+ in the cytosol. Methylsterol Monooxygenase (EC 1.14.13.72), encoded by MSMO1.
- 4alpha-hydroxymethyl-5alpha-cholesta-8-en-3beta-ol + H+ + NADPH + O2 → 4alpha-formyl-5alpha-cholesta-8-en-3beta-ol + 2 H2O + NADP+ in the cytosol. Methylsterol Monooxygenase (EC 1.14.13.72), encoded by MSMO1.
- 4alpha-formyl-5alpha-cholesta-8-en-3beta-ol + H+ + NADPH + O2 → 4alpha-carboxy-5alpha-cholesta-8-en-3beta-ol + H2O + NADP+ in the cytosol. Methylsterol Monooxygenase (EC 1.14.13.72), encoded by MSMO1.
- 4alpha-carboxy-5alpha-cholesta-8-en-3beta-ol + NADP+ → 5alpha-cholesta-8-en-3-one + CO2 + H+ + NADPH in the cytosol. 3Beta-Hydroxysteroid-4Alpha-Carboxylate 3-Dehydrogenase (Decarboxylating) (EC 1.1.1.170), encoded by NSDHL.
- 5alpha-cholesta-8-en-3-one + H+ + NADPH → cholestenol + NADP+ in the cytosol. 3Beta-Hydroxysteroid 3-Dehydrogenase (EC 1.1.1.270), encoded by HSD17B7.
- cholestenol → lathosterol in the cytosol. HMR_1553 (EC 5.3.3.5), encoded by EBP. PMID 11111101, 12133002, 4475632, 5810070.

Genes: DHCR24, CYP51A1, TM7SF2, LBR, MSMO1, NSDHL, HSD17B7, EBP